A KEGG organism pathway
Organism: Humisphaera borealis (Prokaryotes > Bacteria > Planctomycetota > Humisphaera)
Genes are placed on KEGG's reference pathway by orthology. The organism may not use every step.

Reactions
  Sulfatide => Galactosylceramide. Sulfatide + H2O <=> Galactosylceramide + Sulfate (R04856, EC 3.1.6.8). Catalysed by arylsulfatase A: IPV69_01355, IPV69_02220, IPV69_04230, IPV69_07085, IPV69_07730, IPV69_11410, IPV69_12775, IPV69_13870, IPV69_16290.
  Lactosylceramide sulfate => Lactosylceramide. Lactosylceramide sulfate + H2O <=> Lactosylceramide + Sulfate (R12961, EC 3.1.6.8). Catalysed by arylsulfatase A: IPV69_01355, IPV69_02220, IPV69_04230, IPV69_07085, IPV69_07730, IPV69_11410, IPV69_12775, IPV69_13870, IPV69_16290.
  GM4 => Galactosylceramide. Galactosylceramide + N-Acetylneuraminate <=> GM4 + H2O (R04018, EC 3.2.1.18). Catalysed by sialidase-1: IPV69_21915, IPV69_24035.
  GM3 => Lactosylceramide. Lactosylceramide + N-Acetylneuraminate <=> GM3 + H2O (R03491, EC 3.2.1.18). Catalysed by sialidase-1: IPV69_21915, IPV69_24035.

This pathway is Sphingolipid metabolism - Humisphaera borealis.
KEGG pathway hbs00600
Class: Metabolism > Lipid metabolism
